485880.11 (emmamglass/ProbioticsAndWomensHealth): D-Glutamine and D-glutamate metabolism
Organism: Pseudomonas kurunegalensis
4 reactions and 8 genes.
The model file names no subsystems; reactions are grouped by the subsystem or pathway that their identifiers have in BiGG, VMH, KEGG or MetaCyc, so a group may be only a fragment of its pathway.
Gene identifiers with a prefix, such as hht:F506_08165, appear to be sequence matches in KEGG and can belong to other species.

reaction | equation | compartment | EC | gene rule | PMID
rxn01153_c: D-Glutamine amidohydrolase | D-Glutamine + H2O => D-Glutamate + NH3 | cytosol | 3.5.1.2, 3.5.1.35, 3.5.1.38 | hht:F506_08165 or ppg:PputGB1_3493 or ppt:PPS_2043 | -
rxn00193_c: Glutamate Racemase | L-Glutamate <=> D-Glutamate | cytosol | 5.1.1.3 | pput:L483_03735 | -
rxn02008_c: UDP-N-acetylmuramoyl-L-alanine:D-glutamate ligase(ADP-forming) | UDP-N-acetylmuramoyl-L-alanine + ATP + D-Glutamate => UDP-N-acetylmuramoyl-L-alanyl-D-glutamate + ADP + Phosphate + H+ | cytosol | 6.3.2.9 | ppg:PputGB1_4514 | -
rxn02286_c: UDP-N-acetylmuramate:L-alanine ligase (ADP-forming) | ATP + L-Alanine + UDP-MurNAc => UDP-N-acetylmuramoyl-L-alanine + ADP + Phosphate + H+ | cytosol | 6.3.2.8 | sti:Sthe_1991 or ppu:PP_1338 or mcg:GL4_0392 | -